A KEGG organism pathway
Organism: Hungateiclostridiaceae bacterium KB18 (Prokaryotes > Bacteria > Clostridia > unclassified Oscillospiraceae)
Projected from a reference pathway through KEGG orthologs, so not all of it need apply to this organism.

## Reaction sequence 1
Step 1: Oxaloacetate + Acetyl-CoA <=> Citrate. Citrate + CoA <=> Acetyl-CoA + H2O + Oxaloacetate (R00351, EC 2.3.3.1). Catalysed by citrate synthase: A4V00_07375, A4V00_14600.
Step 2: Citrate <=> Isocitrate. Citrate <=> cis-Aconitate + H2O (R01325, EC 4.2.1.3). Catalysed by aconitate hydratase: A4V00_04025. Then: Isocitrate <=> cis-Aconitate + H2O (R01900, EC 4.2.1.3). Catalysed by aconitate hydratase: A4V00_04025. Alternatively: Citrate <=> Isocitrate (R01324, EC 4.2.1.3). Catalysed by aconitate hydratase: A4V00_04025.
Step 3: Isocitrate => 2-Oxoglutarate. Isocitrate + NADP+ <=> Oxalosuccinate + NADPH + H+ (R01899, EC 1.1.1.42). Catalysed by isocitrate dehydrogenase: A4V00_04030. Then: Oxalosuccinate <=> 2-Oxoglutarate + CO2 (R00268, EC 1.1.1.42). Catalysed by isocitrate dehydrogenase: A4V00_04030. Alternatively: Isocitrate + NADP+ <=> 2-Oxoglutarate + CO2 + NADPH + H+ (R00267, EC 1.1.1.42). Catalysed by isocitrate dehydrogenase: A4V00_04030.

## Reaction sequence 2 (genes listed for only part of it)
Step 1: Acetyl-CoA + Oxaloacetate <=> Citrate. Reaction R00351 (A4V00_07375, A4V00_14600), as in step 1 of reaction sequence 1.
Step 2: Citrate <=> Isocitrate. Reaction R01325 (A4V00_04025), as in step 2 of reaction sequence 1. Then: Reaction R01900 (A4V00_04025), as in step 2 of reaction sequence 1. Alternatively: Reaction R01324 (A4V00_04025), as in step 2 of reaction sequence 1.
Step 3: Isocitrate => 2-Oxoglutarate. Reaction R01899 (A4V00_04030), as in step 3 of reaction sequence 1. Then: Reaction R00268 (A4V00_04030), as in step 3 of reaction sequence 1. Alternatively: Reaction R00267 (A4V00_04030), as in step 3 of reaction sequence 1.
Step 4: 2-Oxoglutarate + Enzyme N6-(lipoyl)lysine => [Dihydrolipoyllysine-residue succinyltransferase] S-succinyldihydrolipoyllysine. Reaction R00621 then R03316 or R01700. No gene is listed for this step.
Step 5: [Dihydrolipoyllysine-residue succinyltransferase] S-succinyldihydrolipoyllysine <=> Succinyl-CoA + Enzyme N6-(dihydrolipoyl)lysine. Reaction R02570. No gene is listed for this step.
Step 6: Enzyme N6-(dihydrolipoyl)lysine <=> Enzyme N6-(lipoyl)lysine. Reaction R07618. No gene is listed for this step.
Alternative to steps 4-5: 2-Oxoglutarate <=> Succinyl-CoA. 2 Reduced ferredoxin + Succinyl-CoA + CO2 + 2 H+ <=> 2 Oxidized ferredoxin + 2-Oxoglutarate + CoA (R01197, EC 1.2.7.11, 1.2.7.3). Catalysed by 2-oxoglutarate/2-oxoacid ferredoxin oxidoreductase subunit alpha: A4V00_02330; 2-oxoglutarate/2-oxoacid ferredoxin oxidoreductase subunit beta: A4V00_02325; 2-oxoglutarate ferredoxin oxidoreductase subunit delta: A4V00_02335; 2-oxoglutarate ferredoxin oxidoreductase subunit gamma: A4V00_02320.
Step 7: Succinyl-CoA <=> Succinate. Reaction R00405 or R00432 or R00727 or R10343. No gene is listed for this step.
Step 8: Succinate <=> Fumarate. Reaction R02164. No gene is listed for this step.
Step 9: Fumarate <=> (S)-Malate. (S)-Malate <=> Fumarate + H2O (R01082, EC 4.2.1.2). Catalysed by fumarate hydratase subunit alpha: A4V00_16915; fumarate hydratase subunit beta: A4V00_14585.
Step 10: (S)-Malate => Oxaloacetate. Reaction R00342 or R00361. No gene is listed for this step.

## Further reactions
Pyruvate <=> Acetyl-CoA. 2 Reduced ferredoxin + Acetyl-CoA + CO2 + 2 H+ <=> 2 Oxidized ferredoxin + Pyruvate + CoA (R01196, EC 1.2.7.1, 1.2.7.11). Catalysed by 2-oxoglutarate/2-oxoacid ferredoxin oxidoreductase subunit alpha: A4V00_02330; 2-oxoglutarate/2-oxoacid ferredoxin oxidoreductase subunit beta: A4V00_02325; pyruvate-ferredoxin/flavodoxin oxidoreductase: A4V00_00605.
Oxaloacetate => Phosphoenolpyruvate. GTP + Oxaloacetate <=> GDP + Phosphoenolpyruvate + CO2 (R00431, EC 4.1.1.32). Catalysed by phosphoenolpyruvate carboxykinase (GTP): A4V00_13855.
Oxaloacetate => Phosphoenolpyruvate. ITP + Oxaloacetate <=> IDP + Phosphoenolpyruvate + CO2 (R00726, EC 4.1.1.32). Catalysed by phosphoenolpyruvate carboxykinase (GTP): A4V00_13855.

This pathway is Citrate cycle (TCA cycle) - Hungateiclostridiaceae bacterium KB18.
KEGG pathway ruk00020
Class: Metabolism > Carbohydrate metabolism

## Modules complete in this genome
Citrate cycle, first carbon oxidation, oxaloacetate => 2-oxoglutarate (M00010)
Pyruvate oxidation, pyruvate => acetyl-CoA (M00307)
